Terpenoid backbone biosynthesis - Polynucleobacter corsicus
KEGG pathway pcos00900
Organism: Polynucleobacter corsicus (Prokaryotes > Bacteria > Betaproteobacteria > Polynucleobacter)
The steps and any description are KEGG's general ones. This genome's genes are matched to them by orthology.
Class: Metabolism > Metabolism of terpenoids and polyketides

C5 isoprenoid biosynthesis, non-mevalonate pathway (module M00096, partly present):
1) D-Glyceraldehyde 3-phosphate + Pyruvate <=> 1-Deoxy-D-xylulose 5-phosphate. Pyruvate + D-Glyceraldehyde 3-phosphate <=> 1-Deoxy-D-xylulose 5-phosphate + CO2 (R05636, EC 2.2.1.7). Catalysed by 1-deoxy-D-xylulose-5-phosphate synthase: dxs (C2747_06780), dxs (C2747_08635).
2) 1-Deoxy-D-xylulose 5-phosphate => 2-C-Methyl-D-erythritol 4-phosphate. 2-C-Methyl-D-erythritol 4-phosphate + NADP+ <=> 1-Deoxy-D-xylulose 5-phosphate + NADPH + H+ (R05688, EC 1.1.1.267). Catalysed by 1-deoxy-D-xylulose-5-phosphate reductoisomerase: C2747_07130.
3) 2-C-Methyl-D-erythritol 4-phosphate => 4-(Cytidine 5'-diphospho)-2-C-methyl-D-erythritol. 2-C-Methyl-D-erythritol 4-phosphate + CTP <=> 4-(Cytidine 5'-diphospho)-2-C-methyl-D-erythritol + Diphosphate (R05633, EC 2.7.7.60). Catalysed by 2-C-methyl-D-erythritol 4-phosphate cytidylyltransferase: C2747_05315.
4) 4-(Cytidine 5'-diphospho)-2-C-methyl-D-erythritol => 2-Phospho-4-(cytidine 5'-diphospho)-2-C-methyl-D-erythritol. 4-(Cytidine 5'-diphospho)-2-C-methyl-D-erythritol + ATP <=> 2-Phospho-4-(cytidine 5'-diphospho)-2-C-methyl-D-erythritol + ADP (R05634, EC 2.7.1.148). Catalysed by 4-diphosphocytidyl-2-C-methyl-D-erythritol kinase: ispE (C2747_09600).
5) 2-Phospho-4-(cytidine 5'-diphospho)-2-C-methyl-D-erythritol => 2-C-Methyl-D-erythritol 2,4-cyclodiphosphate. 2-Phospho-4-(cytidine 5'-diphospho)-2-C-methyl-D-erythritol <=> 2-C-Methyl-D-erythritol 2,4-cyclodiphosphate + CMP (R05637, EC 4.6.1.12). Catalysed by 2-C-methyl-D-erythritol 2,4-cyclodiphosphate synthase: C2747_05320.
6) 2-C-Methyl-D-erythritol 2,4-cyclodiphosphate => 1-Hydroxy-2-methyl-2-butenyl 4-diphosphate. 2-C-Methyl-D-erythritol 2,4-cyclodiphosphate + 2 Reduced ferredoxin <=> 1-Hydroxy-2-methyl-2-butenyl 4-diphosphate + H2O + 2 Oxidized ferredoxin (R08689, EC 1.17.7.1). Catalysed by (E)-4-hydroxy-3-methylbut-2-enyl-diphosphate synthase: ispG (C2747_06145). Alternatively: 1-Hydroxy-2-methyl-2-butenyl 4-diphosphate + H2O + Oxidized flavodoxin <=> 2-C-Methyl-D-erythritol 2,4-cyclodiphosphate + Reduced flavodoxin (R10859, EC 1.17.7.3). Catalysed by (E)-4-hydroxy-3-methylbut-2-enyl-diphosphate synthase: ispG.
7) 1-Hydroxy-2-methyl-2-butenyl 4-diphosphate => Isopentenyl diphosphate. 1-Hydroxy-2-methyl-2-butenyl 4-diphosphate + 2 Reduced ferredoxin + 2 H+ <=> Isopentenyl diphosphate + 2 Oxidized ferredoxin + H2O (R05884, EC 1.17.7.4). Catalysed by 4-hydroxy-3-methylbut-2-en-1-yl diphosphate reductase: ispH (C2747_06810), ispH (C2747_08745).
8) Isopentenyl diphosphate <=> Dimethylallyl diphosphate. Reaction R01123. No gene is listed for this step.

C10-C20 isoprenoid biosynthesis, bacteria (module M00364, partly present):
1) Dimethylallyl diphosphate + Isopentenyl diphosphate => Geranyl diphosphate. Dimethylallyl diphosphate + Isopentenyl diphosphate <=> Diphosphate + Geranyl diphosphate (R01658, EC 2.5.1.1). Catalysed by farnesyl diphosphate synthase: C2747_08640; geranylgeranyl diphosphate synthase, type II: C2747_06970.
2) Geranyl diphosphate + Isopentenyl diphosphate => trans,trans-Farnesyl diphosphate. Geranyl diphosphate + Isopentenyl diphosphate <=> Diphosphate + trans,trans-Farnesyl diphosphate (R02003, EC 2.5.1.10). Catalysed by farnesyl diphosphate synthase: C2747_08640; geranylgeranyl diphosphate synthase, type II: C2747_06970.
3) trans,trans-Farnesyl diphosphate + Isopentenyl diphosphate => Geranylgeranyl diphosphate. trans,trans-Farnesyl diphosphate + Isopentenyl diphosphate <=> Diphosphate + Geranylgeranyl diphosphate (R02061, EC 2.5.1.29). Catalysed by geranylgeranyl diphosphate synthase, type II: C2747_06970.

Further reactions:
- Acetyl-CoA <=> Acetoacetyl-CoA. 2 Acetyl-CoA <=> CoA + Acetoacetyl-CoA (R00238, EC 2.3.1.9). Catalysed by acetyl-CoA C-acetyltransferase: C2747_05300.
- 1-Hydroxy-2-methyl-2-butenyl 4-diphosphate => Dimethylallyl diphosphate. Dimethylallyl diphosphate + 2 Oxidized ferredoxin + H2O <=> 1-Hydroxy-2-methyl-2-butenyl 4-diphosphate + 2 Reduced ferredoxin + 2 H+ (R08210, EC 1.17.7.4). Catalysed by 4-hydroxy-3-methylbut-2-en-1-yl diphosphate reductase: ispH.
- trans,trans-Farnesyl diphosphate => di-trans,poly-cis-Undecaprenyl diphosphate. trans,trans-Farnesyl diphosphate + 8 Isopentenyl diphosphate <=> di-trans,poly-cis-Undecaprenyl diphosphate + 8 Diphosphate (R06447, EC 2.5.1.31). Catalysed by undecaprenyl diphosphate synthase: C2747_07140.
- trans,trans-Farnesyl diphosphate => all-trans-Octaprenyl diphosphate. trans,trans-Farnesyl diphosphate + 5 Isopentenyl diphosphate <=> all-trans-Octaprenyl diphosphate + 5 Diphosphate (R09248, EC 2.5.1.90). Catalysed by octaprenyl-diphosphate synthase: C2747_01025.
- S-Farnesyl protein => Protein C-terminal S-farnesyl-L-cysteine. S-Farnesyl protein + H2O <=> Protein C-terminal S-farnesyl-L-cysteine + Peptide (R09845, EC 3.4.24.84). Catalysed by STE24 endopeptidase: C2747_07870.
- Geranylgeranyl diphosphate => Phytyl diphosphate. Geranylgeranyl diphosphate + 3 H+ + 3 NADPH <=> Phytyl diphosphate + 3 NADP+ (R02063, EC 1.3.1.83). Catalysed by geranylgeranyl diphosphate/geranylgeranyl-bacteriochlorophyllide a reductase: C2747_06795.
